# Tryptophan metabolism - Curtobacterium sp. BH-2-1-1
KEGG pathway cub00380
Organism: Curtobacterium sp. BH-2-1-1 (Prokaryotes > Bacteria > Actinomycetota > Curtobacterium)
Derived from the reference map by orthology, which does not show that the pathway is active here.
Class: Metabolism > Amino acid metabolism

Reactions:
- 3-Hydroxyanthranilate => Cinnavalininate. 2 3-Hydroxyanthranilate + 4 Oxygen <=> Cinnavalininate + 2 Superoxide + 2 Hydrogen peroxide + 2 H+ (R02670, EC 1.11.1.6). Catalysed by catalase: BJK06_05330.
- (Indol-3-yl)acetamide => Indole-3-acetate. (Indol-3-yl)acetamide + H2O <=> Indole-3-acetate + Ammonia (R03096, EC 3.5.1.4). Catalysed by amidase: BJK06_00855, BJK06_17930.
- 2-Oxoadipate => Glutaryl-CoA. 2-Oxoadipate + CoA + NAD+ <=> Glutaryl-CoA + CO2 + NADH + H+ (R01933, EC 1.2.1.-). Catalysed by dihydrolipoyl dehydrogenase: BJK06_16480.
- Glutaryl-CoA => Crotonoyl-CoA. Glutaryl-CoA + Electron-transferring flavoprotein <=> Crotonoyl-CoA + Reduced electron-transferring flavoprotein + CO2 (R02488, EC 1.3.8.6). Catalysed by glutaryl-CoA dehydrogenase: BJK06_15290.
